MapMan bin: RNA processing > RNA modification > thiolation > CTU1-URM1 pathway > CTU1-CTU2 tRNA thiouridylase complex > component CTU1
Species: Daucus carota
Database: MapMan bin assignment (PLAZA 5.0)
Identifier: 16.5.5.1.4.1
Parent bin: RNA processing > RNA modification > thiolation > CTU1-URM1 pathway > CTU1-CTU2 tRNA thiouridylase complex

Genes assigned to this bin (1):
- DCAR_016752
